Interleukin-36 pathway

Organism: Danio rerio
Source: Reactome R-DRE-9014826

Inferred computationally, by protein orthology, from the curated human pathway; names of forms and residue numbers follow that pathway's proteins.

References, PMID: 25673295

Parent pathway: Interleukin-1 family signaling

Steps (the source gives no order):

Step 1: IL36 binds IL1RL2
Equation: il1fma(6-158) [extracellular region] + IL1RL2 [plasma membrane] → IL36:IL1RL2 [plasma membrane]
Inhibited by: il1fma(2-155) [extracellular region]
Where:
  IL36:IL1RL2 = complex of il1fma(6-158), IL1RL2
References, PMID: 27307043, 11466363, 25873772, 22315422, 25673295

Step 2: IL36RN, IL1F10 bind IL1RL2
Equation: il1fma(2-155) [extracellular region] + IL1RL2 [plasma membrane] → IL36RN,IL1F10:IL1RL2 [plasma membrane]
Where:
  IL36RN,IL1F10:IL1RL2 = complex of il1fma(2-155), IL1RL2
References, PMID: 21965679, 21839423, 21848462, 22315422

Members (2): E7FGC6, il1fma